Tyrosine metabolism - Mycobacterium branderi
KEGG pathway mbrd00350
Organism: Mycobacterium branderi (Prokaryotes > Bacteria > Actinomycetota > Mycobacterium)
Genes are placed on KEGG's reference pathway by orthology. The organism may not use every step.
Class: Metabolism > Amino acid metabolism

[Reactions]
L-Tyrosine <=> 3-(4-Hydroxyphenyl)pyruvate. L-Tyrosine + 2-Oxoglutarate <=> 3-(4-Hydroxyphenyl)pyruvate + L-Glutamate (R00734, EC 2.6.1.9). Catalysed by histidinol-phosphate aminotransferase: hisC (MBRA_41450), MBRA_05850, pat (MBRA_17420), MBRA_35780.
Homogentisate => 4-Maleylacetoacetate. Homogentisate + Oxygen <=> 4-Maleylacetoacetate (R02519, EC 1.13.11.5). Catalysed by homogentisate 1,2-dioxygenase: hmgA (MBRA_01510).
3,4-Dihydroxyphenylacetaldehyde => 3,4-Dihydroxyphenylacetate. 3,4-Dihydroxyphenylacetaldehyde + NAD+ + H2O <=> 3,4-Dihydroxyphenylacetate + NADH + H+ (R03300, EC 1.2.1.39). Catalysed by phenylacetaldehyde dehydrogenase: dhaS (MBRA_28360), MBRA_38080.
3,4-Dihydroxyphenylacetate => Homovanillate. S-Adenosyl-L-methionine + 3,4-Dihydroxyphenylacetate <=> S-Adenosyl-L-homocysteine + Homovanillate (R03304, EC 2.1.1.6). Catalysed by catechol O-methyltransferase: MBRA_40510.
Tyramine => 4-Hydroxyphenylacetaldehyde. Tyramine + H2O + Oxygen <=> 4-Hydroxyphenylacetaldehyde + Ammonia + Hydrogen peroxide (R02382, EC 1.4.3.4). Catalysed by monoamine oxidase: aofH_1 (MBRA_02030), aofH_2 (MBRA_08350).
4-Hydroxyphenylacetaldehyde <=> 4-Hydroxyphenylacetate. 4-Hydroxyphenylacetaldehyde + NAD+ + H2O <=> 4-Hydroxyphenylacetate + NADH + H+ (R02695, EC 1.2.1.39). Catalysed by phenylacetaldehyde dehydrogenase: dhaS, MBRA_38080.
Succinate semialdehyde => Succinate. Succinate semialdehyde + NAD+ + H2O <=> Succinate + NADH + H+ (R00713, EC 1.2.1.16). Catalysed by succinate-semialdehyde dehydrogenase / glutarate-semialdehyde dehydrogenase: gabD2_2 (MBRA_12620), gabD1 (MBRA_12750).
Succinate semialdehyde => Succinate. Succinate semialdehyde + NADP+ + H2O <=> Succinate + NADPH + H+ (R00714, EC 1.2.1.16, 1.2.1.79). Catalysed by succinate-semialdehyde dehydrogenase / glutarate-semialdehyde dehydrogenase: gabD2_2, gabD1.
Dopamine => 3,4-Dihydroxyphenylacetaldehyde. Dopamine + H2O + Oxygen <=> 3,4-Dihydroxyphenylacetaldehyde + Ammonia + Hydrogen peroxide (R04300, EC 1.4.3.4). Catalysed by monoamine oxidase: aofH_1, aofH_2.
Dopamine => 3-Methoxytyramine. S-Adenosyl-L-methionine + Dopamine <=> S-Adenosyl-L-homocysteine + 3-Methoxytyramine (R04301, EC 2.1.1.6). Catalysed by catechol O-methyltransferase: MBRA_40510.
3-Methoxytyramine => 3-Methoxy-4-hydroxyphenylacetaldehyde. 3-Methoxytyramine + H2O + Oxygen <=> 3-Methoxy-4-hydroxyphenylacetaldehyde + Hydrogen peroxide + Ammonia (R04890, EC 1.4.3.4). Catalysed by monoamine oxidase: aofH_1, aofH_2.
L-Noradrenaline => 3,4-Dihydroxymandelaldehyde. L-Noradrenaline + H2O + Oxygen <=> 3,4-Dihydroxymandelaldehyde + Ammonia + Hydrogen peroxide (R02532, EC 1.4.3.4). Catalysed by monoamine oxidase: aofH_1, aofH_2.
3,4-Dihydroxymandelate <=> 3-Methoxy-4-hydroxymandelate. S-Adenosyl-L-methionine + 3,4-Dihydroxymandelate <=> S-Adenosyl-L-homocysteine + 3-Methoxy-4-hydroxymandelate (R04887, EC 2.1.1.6). Catalysed by catechol O-methyltransferase: MBRA_40510.
L-Noradrenaline => L-Normetanephrine. S-Adenosyl-L-methionine + L-Noradrenaline <=> S-Adenosyl-L-homocysteine + L-Normetanephrine (R02534, EC 2.1.1.6). Catalysed by catechol O-methyltransferase: MBRA_40510.
L-Normetanephrine => 3-Methoxy-4-hydroxyphenylglycolaldehyde. L-Normetanephrine + H2O + Oxygen <=> 3-Methoxy-4-hydroxyphenylglycolaldehyde + Ammonia + Hydrogen peroxide (R04893, EC 1.4.3.4). Catalysed by monoamine oxidase: aofH_1, aofH_2.
L-Adrenaline => 3,4-Dihydroxymandelaldehyde. L-Adrenaline + H2O + Oxygen <=> 3,4-Dihydroxymandelaldehyde + Methylamine + Hydrogen peroxide (R02919, EC 1.4.3.4). Catalysed by monoamine oxidase: aofH_1, aofH_2.
L-Adrenaline => L-Metanephrine. S-Adenosyl-L-methionine + L-Adrenaline <=> S-Adenosyl-L-homocysteine + L-Metanephrine (R02920, EC 2.1.1.6). Catalysed by catechol O-methyltransferase: MBRA_40510.
L-Metanephrine => 3-Methoxy-4-hydroxyphenylglycolaldehyde. L-Metanephrine + H2O + Oxygen <=> 3-Methoxy-4-hydroxyphenylglycolaldehyde + Hydrogen peroxide + Methylamine (R04894, EC 1.4.3.4). Catalysed by monoamine oxidase: aofH_1, aofH_2.
3,4-Dihydroxyphenylethyleneglycol <=> 3,4-Dihydroxymandelaldehyde. 3,4-Dihydroxyphenylethyleneglycol + NAD+ <=> 3,4-Dihydroxymandelaldehyde + NADH + H+ (R04880, EC 1.1.1.1). Catalysed by alcohol dehydrogenase: MBRA_42040; S-(hydroxymethyl)glutathione dehydrogenase / alcohol dehydrogenase: MBRA_34280, MBRA_13480, adhB (MBRA_21570); alcohol dehydrogenase, propanol-preferring: adhA (MBRA_39240).
3,4-Dihydroxyphenylethyleneglycol => 3-Methoxy-4-hydroxyphenylethyleneglycol. S-Adenosyl-L-methionine + 3,4-Dihydroxyphenylethyleneglycol <=> S-Adenosyl-L-homocysteine + 3-Methoxy-4-hydroxyphenylethyleneglycol (R04881, EC 2.1.1.6). Catalysed by catechol O-methyltransferase: MBRA_40510.
